D-alanine biosynthesis in Vreelandella sulfidaeris

Class: Amino-acid biosynthesis. Proteins placed by automatic annotation (unreviewed entries).

Sub-pathway: D-alanine from L-alanine
Step 1 of 1: alanine racemase (EC 5.1.1.1). Genes: alr (DQ400_07555, A0A365TSE6)
  L-alanine = D-alanine [RHEA:20249]
